MapMan bin: Cell division > DNA replication > initiation > MCM8-9 auxiliary DNA helicase complex
Species: Solanum tuberosum
Database: MapMan bin assignment (Mercator4 v7, UniTato)
Identifier: 12.1.2.2
Parent bin: Cell division > DNA replication > initiation
Child terms with annotated genes: Cell division > DNA replication > initiation > MCM8-9 auxiliary DNA helicase complex > component *(MCM8) (1); Cell division > DNA replication > initiation > MCM8-9 auxiliary DNA helicase complex > component *(MCM9) (1); Cell division > DNA replication > initiation > MCM8-9 auxiliary DNA helicase complex > auxiliary factor *(HROB) (1)

Cell division > DNA replication > initiation > MCM8-9 auxiliary DNA helicase complex > component *(MCM8) (1):
Soltu.DM.09G006490

Cell division > DNA replication > initiation > MCM8-9 auxiliary DNA helicase complex > component *(MCM9) (1):
- Soltu.DM.01G044740

Cell division > DNA replication > initiation > MCM8-9 auxiliary DNA helicase complex > auxiliary factor *(HROB) (1):
Soltu.DM.03G033080
